Propanoate degradation in Lysobacter concretionis Ko07 = DSM 16239

Class: Organic acid metabolism. Proteins placed by automatic annotation (unreviewed entries).

Member: aconitate hydratase (EC 4.2.1.3); 2-methylcitrate dehydratase (EC 4.2.1.79). Genes: prpD (N792_03290, A0A0A0EIE7)
  citrate = D-threo-isocitrate [RHEA:10336]
  (2S,3S)-2-methylcitrate = 2-methyl-cis-aconitate + H2O [RHEA:17725]
Member: methylisocitrate lyase (EC 4.1.3.30). Genes: prpB (N792_03315, A0A0A0EIF4), prpB (N792_11685, A0A0A0EKA2)
  (2S,3R)-3-hydroxybutane-1,2,3-tricarboxylate = pyruvate + succinate [RHEA:16809]
